Dimethylallyl diphosphate biosynthesis in Quercus lobata

Class: Isoprenoid biosynthesis. Proteins placed by automatic annotation (unreviewed entries).

Other members. Genes: LOC115955844 (A0A7N2MAP2)
